Fatty acids biosynthesis in Naasia aerilata NBRC 108725

Genome GCF_030296595.1 (Actinomycetota); 8 of 15 orthologous groups present.

- FabH, 3-oxoacyl-[acyl-carrier-protein] synthase III (COG0332; EC 2.3.1.41;EC 2.3.1.180): QUE51_RS12680 (WP_286276730.1, 332 aa), QUE51_RS16015 (WP_286277342.1, 340 aa)
- FabG, 3-oxoacyl-[acyl-carrier-protein] reductase (COG1028; EC 1.1.1.100): QUE51_RS00150 (WP_286277588.1, 253 aa), QUE51_RS00495 (WP_286277674.1, 245 aa), QUE51_RS01690 (WP_286277907.1, 285 aa), QUE51_RS02685 (WP_286278078.1, 303 aa), QUE51_RS02985 (WP_286278125.1, 344 aa), QUE51_RS03425 (WP_286278210.1, 249 aa), QUE51_RS04655 (WP_286278447.1, 244 aa), QUE51_RS05190 (WP_286278555.1, 310 aa), QUE51_RS06890 (WP_286278817.1, 242 aa), QUE51_RS06965 (WP_286278829.1, 253 aa), QUE51_RS08820 (WP_286279147.1, 445 aa), QUE51_RS09845 (WP_286276222.1, 252 aa), QUE51_RS11260 (WP_286276496.1, 265 aa), QUE51_RS14240 (WP_286277013.1, 236 aa), QUE51_RS14910 (WP_286277150.1, 241 aa), QUE51_RS15350 (WP_286277225.1, 259 aa), QUE51_RS15585 (WP_286277266.1, 279 aa), QUE51_RS16165 (WP_286277378.1, 256 aa), QUE51_RS16235 (WP_286279440.1, 262 aa), QUE51_RS16360 (WP_286277409.1, 250 aa), QUE51_RS16545 (WP_286277436.1, 260 aa)
- FabB, 3-oxoacyl-[acyl-carrier-protein] synthase (COG0304; EC 2.3.1.41): QUE51_RS12670 (WP_286276728.1, 411 aa)
- PaaJ, Acetyl-CoA acetyltransferase (COG0183; EC 2.3.1.9): QUE51_RS01610 (WP_286279216.1, 66 aa), QUE51_RS06815 (WP_286278807.1, 391 aa), QUE51_RS13495 (WP_286276882.1, 419 aa)
- FadB, 3-hydroxyacyl-CoA dehydrogenase (COG1250; EC 1.1.1.35): QUE51_RS02230 (WP_286278002.1, 315 aa), QUE51_RS06785 (WP_286278801.1, 317 aa), QUE51_RS14940 (WP_286277156.1, 313 aa)
- CaiD, Enoyl-CoA hydratase/carnithine racemase (COG1024; EC 4.2.1.17;EC 4.2.1.149): QUE51_RS00085 (WP_286277574.1, 253 aa), QUE51_RS00165 (WP_286277591.1, 247 aa)
- CaiA, Acyl-CoA dehydrogenase (COG1960; EC 1.3.99.-): QUE51_RS02700 (WP_286278081.1, 392 aa), QUE51_RS05730 (WP_286278643.1, 396 aa), QUE51_RS09085 (WP_286276078.1, 401 aa), QUE51_RS09285 (WP_286276114.1, 393 aa), QUE51_RS10650 (WP_286276387.1, 570 aa), QUE51_RS12065 (WP_286276628.1, 384 aa)
- AcpP, Acyl carrier protein (COG0236): QUE51_RS12675 (WP_286276729.1, 82 aa)
Not found in this genome: AccA (COG0825), AccB (COG0511), AccC (COG0439), AccD (COG0777), FabD (COG0331), FabA (COG0764), FabI (COG0623)
